DTTP biosynthesis in Trichococcus shcherbakoviae subsp. psychrophilus

Class: Pyrimidine metabolism. Proteins placed by automatic annotation (unreviewed entries).

Member: thymidylate synthase (EC 2.1.1.45). Genes: thyA (FHK04_06280, A0A5C5E8Z4)
  dUMP + (6R)-5,10-methylene-5,6,7,8-tetrahydrofolate = 7,8-dihydrofolate + dTMP [RHEA:12104]
